# Non-homologous end-joining - Pseudomonas allii To-1
KEGG pathway pdal03450
Organism: Pseudomonas allii To-1 (Prokaryotes > Bacteria > other Gammaproteobacteria > Pseudomonadales)
Genes are placed on KEGG's reference pathway by orthology. The organism may not use every step.
Only part of this genome's gene assignments is listed here.
Class: Genetic Information Processing > Replication and repair

## Genes
ligD (PALTO1_27120): bifunctional non-homologous end joining protein LigD [K01971; EC 6.5.1.1]
